Thiamine metabolism - Burkholderia semiarida
KEGG pathway bser00730
Organism: Burkholderia semiarida (Prokaryotes > Bacteria > Betaproteobacteria > Burkholderia)
Genes are placed on KEGG's reference pathway by orthology. The organism may not use every step.
Only part of this genome's gene assignments is listed here.
Class: Metabolism > Metabolism of cofactors and vitamins

Thiamine biosynthesis, archaea, AIR (+ NAD+) => TMP/TPP (module M00896, partly present)
1) Glycine + NAD+ => ADP-5-ethyl-4-methylthiazole-2-carboxylate. Reaction R12026.
2) ADP-5-ethyl-4-methylthiazole-2-carboxylate => 2-(2-Carboxy-4-methylthiazol-5-yl)ethyl phosphate. Reaction R10711.
3) New starting compound: Aminoimidazole ribotide => 4-Amino-2-methyl-5-(phosphooxymethyl)pyrimidine. Aminoimidazole ribotide + S-Adenosyl-L-methionine <=> 4-Amino-2-methyl-5-(phosphooxymethyl)pyrimidine + 5'-Deoxyadenosine + L-Methionine + Formate + CO (R03472, EC 4.1.99.17). Catalysed by phosphomethylpyrimidine synthase: thiC (R0290_05955).
4) 4-Amino-2-methyl-5-(phosphooxymethyl)pyrimidine => 4-Amino-5-hydroxymethyl-2-methylpyrimidine diphosphate. Reaction R04509.
5) 4-Amino-5-hydroxymethyl-2-methylpyrimidine diphosphate + 2-(2-Carboxy-4-methylthiazol-5-yl)ethyl phosphate => Thiamin monophosphate. 4-Amino-5-hydroxymethyl-2-methylpyrimidine diphosphate + 2-(2-Carboxy-4-methylthiazol-5-yl)ethyl phosphate <=> Thiamin monophosphate + Diphosphate + CO2 (R10712, EC 2.5.1.3). Catalysed by thiamine-phosphate pyrophosphorylase: thiE (R0290_00865).
6) Thiamin monophosphate => Thiamin diphosphate. ATP + Thiamin monophosphate <=> ADP + Thiamin diphosphate (R00617, EC 2.7.4.16). Catalysed by thiamine-monophosphate kinase: thiL (R0290_02990).

Further reactions
- 1-Deoxy-D-xylulose 5-phosphate + Iminoglycine + Thiocarboxy-[sulfur-carrier protein] => 2-[(2R,5Z)-2-Carboxy-4-methylthiazol-5(2H)-ylidene]ethyl phosphate. 1-Deoxy-D-xylulose 5-phosphate + Iminoglycine + Thiocarboxy-[sulfur-carrier protein] <=> 2-[(2R,5Z)-2-Carboxy-4-methylthiazol-5(2H)-ylidene]ethyl phosphate + Sulfur-carrier protein + 2 H2O (R10247, EC 2.8.1.10). Catalysed by thiazole synthase: R0290_00870.
- Thiamin monophosphate => Thiamine. Thiamin monophosphate + H2O <=> Thiamine + Orthophosphate (R02135, EC 3.1.3.100). Catalysed by ribosome biogenesis GTPase / thiamine phosphate phosphatase: rsgA (R0290_05180).
- 4-Amino-5-hydroxymethyl-2-methylpyrimidine diphosphate + 4-Methyl-5-(2-phosphooxyethyl)thiazole => Thiamin monophosphate. 4-Amino-5-hydroxymethyl-2-methylpyrimidine diphosphate + 4-Methyl-5-(2-phosphooxyethyl)thiazole <=> Diphosphate + Thiamin monophosphate (R03223, EC 2.5.1.3). Catalysed by thiamine-phosphate pyrophosphorylase: thiE.
- Thiamin diphosphate => Thiamin monophosphate. Thiamin diphosphate + H2O <=> Thiamin monophosphate + Orthophosphate (R00615, EC 3.6.1.-). Catalysed by ribosome biogenesis GTPase / thiamine phosphate phosphatase: rsgA.
- Thiamin diphosphate => Thiamin triphosphate. Thiamin diphosphate + ADP <=> Thiamin triphosphate + AMP (R11319, EC 2.7.4.3). Catalysed by adenylate kinase: adk (R0290_13075).
- D-Glyceraldehyde 3-phosphate + Pyruvate => 1-Deoxy-D-xylulose 5-phosphate. Pyruvate + D-Glyceraldehyde 3-phosphate <=> 1-Deoxy-D-xylulose 5-phosphate + CO2 (R05636, EC 2.2.1.7). Catalysed by 1-deoxy-D-xylulose-5-phosphate synthase: dxs (R0290_24210).
